L-lysine degradation via saccharopine pathway in Cereibacter azotoformans

Class: Amino-acid degradation. Proteins placed by automatic annotation (unreviewed entries).

Sub-pathway: glutaryl-CoA from L-lysine
Step 6 of 6: dihydrolipoyllysine-residue succinyltransferase (EC 2.3.1.61). Genes: C8J28_10125 (A0A2T5KE52)
  N(6)-[(R)-dihydrolipoyl]-L-lysyl-[protein] + succinyl-CoA = N(6)-[(R)-S(8)-succinyldihydrolipoyl]-L-lysyl-[protein] + CoA [RHEA:15213]
